Response to salinity

Organism: Ficus carica
Source: Plant Reactome R-FCR-9638808

Inferred computationally, by protein orthology, from the curated rice pathway; names of forms and residue numbers follow that pathway's proteins.

Parent pathway: Responses to stimuli: abiotic stimuli and stresses
Sub-pathways:
- Abscisic acid (ABA) mediated signaling
- TF network involved in salinity response

Genes (sub-pathways included) (29): FCD_00000091, FCD_00001418, FCD_00001428, FCD_00002202, FCD_00002461, FCD_00003767, FCD_00005474, FCD_00006779, FCD_00007540, FCD_00007835, FCD_00007896, FCD_00009851, FCD_00010312, FCD_00010719, FCD_00010973, FCD_00012374, FCD_00012839, FCD_00012962, FCD_00014391, FCD_00018888, FCD_00019352, FCD_00020109, FCD_00022167, FCD_00022716, FCD_00023050, FCD_00024497, FCD_00024766, FCD_00030227, FCD_00030318